Organism: Setaria italica
Source: SetariaCyc table of 20230103 (computationally predicted pathway/genome database)

Reactions in order:
1. H+ + phosphocholine + CTP => CDP-choline + diphosphate (EC 2.7.7.15)
   enzyme: CTP:phosphocholine cytidylyltransferase, encoded by Seita.9G306400, Seita.1G069900, Seita.6G051900
2. a 1,2-diacyl-sn-glycerol + CDP-choline => a phosphatidylcholine + CMP + H+ (EC 2.7.8.2)
   enzyme: diacylglycerol cholinephosphotransferase, encoded by Seita.1G110800, Seita.7G024600, Seita.4G086600, Seita.4G221100
3. a phosphatidylcholine + H2O => a phosphatidate + choline + H+ (EC 3.1.4.4)
   enzyme: phosphatidylcholine cholineesterase, encoded by Seita.5G121900, Seita.5G023200, Seita.9G564600, Seita.9G018000, Seita.9G378300, Seita.9G347700, Seita.1G110400, Seita.4G222400, Seita.4G196700, Seita.3G102100, Seita.3G273100, Seita.J031400, Seita.8G196400, Seita.2G212100, Seita.2G207900, Seita.2G293200

Genes (23): Seita.9G306400, Seita.1G069900, Seita.6G051900, Seita.1G110800, Seita.7G024600, Seita.4G086600, Seita.4G221100, Seita.5G121900, Seita.5G023200, Seita.9G564600, Seita.9G018000, Seita.9G378300, Seita.9G347700, Seita.1G110400, Seita.4G222400, Seita.4G196700, Seita.3G102100, Seita.3G273100, Seita.J031400, Seita.8G196400, Seita.2G212100, Seita.2G207900, Seita.2G293200

This is the pathway choline biosynthesis III

Identifier: PWY-3561
Pathway class: Choline Biosynthesis
Part of: superpathway of choline biosynthesis
Evidence in the reference record: computational

Summary (from the reference record of this pathway):
General information: Choline is a fundamental metabolite in plants because of its contribution to the synthesis of the membrane phospholipid phosphatidylcholine, which accounts for 40 to 60% of lipids in non-plastid plant membranes [PMID 12215503]. Choline is also a precursor for the formation of glycine betaine (glycine betaine biosynthesis III (plants)) in certain plants such as spinach, where this osmoprotectant is accumulated and confers also tolerance to salinity, drought, and other environmental stresses. In addition choline has been recognized as an essential nutrient for humans [PMID 11481443]. The choline biosynthetic pathway enables plants to decouple choline synthesis from lipid metabolism (Kennedy pathway - diacylglycerol and triacylglycerol biosynthesis) and provides them with the metabolic flexibility to adapt to environmental conditions where large and variable amounts of choline are beneficial for survival [PMID 11461929]. Pathway information: The first step in choline biosynthesis is the direct decarboxylation of serine to ethanolamine [PMID 11461929], which is catalyzed by a serine decarboxylase unique to plants [PMID 14634155]. Ethanolamine is widely recognized as the entrance compound to choline biosynthesis. The pathway variant displayed (nucleotide pathway) represents the biosynthetic route as found in diverse plant families. The synthesis of choline from ethanolamine may take place at three parallel pathways, where three consecutive N-methylation steps are carried out either on free-bases, phospho-bases [PMID 10799484], phosphatidyl-bases [PMID 11481443] or a mixture of the latter. The synthesis of intermediates on both the phospho-base and phosphatidyl-base level includes the nucleotide pathway via CDP-phosphoaminoalcohol and the methylation pathway. However, it has been pointed out that the synthesis of phosphatidylethanolamine and phosphatidylcholine is characterized by a high degree of interaction and furcation on the various levels of arising intermediates. Consequently, it has been assumed that the reactions embedded in the nucleotide and methylation pathways may be two characteristics of one overall phosphoaminoalcohol pathway for the formation of phosphatidylcholine in plants. The release of choline from the different pathway levels is also species-specific. Phosphocholine can either be directly dephosphorylated to release choline as observed in spinach [PMID 12232019] or incorporated into phosphatidylcholine with the subsequent release of choline, as in tobacco [PMID 10806254]. The latter reaction has been shown to be specifically catalyzed by phospholipase D (phospholipases) in castor bean [PMID 8051126]. Although a well-defined physiological role of phospholipase D (PLD) still await further research, progress has been made to assign some members of the heterogeneous family of PLD's to distinct cellular functions. The remaining enzymes involved in this pathway, phosphoaminoalcohol cytidylyltransferase and CDP-aminoalcohol phosphotransferase, cover a broader spectrum of substrates. This may be beneficial to process the heterogeneous mixture of possible substrates but it also indicates that the pathway flux is probably controlled more upstream.
